Chlorella Ohadii GEM (fayazsoleymani/c_ohadii_GEM): pyrimidine deoxyribonucleotides de novo biosynthesis IV
Organism: Chlorella ohadii
4 reactions and 11 genes.
The model file names no subsystems; reactions are grouped by the subsystem or pathway that their identifiers have in BiGG, VMH, KEGG or MetaCyc, so a group may be only a fragment of its pathway.

- dTDP + ATP → dTTP + ADP in the cytoplasm. dTDP kinase (EC 2.7.4.6), encoded by (KAI7844367.1 and KAI7845218.1 and KAI7845554.1) or KAI7839914.1 or KAI7840054.1.
- dUMP + METHYLENE-THF-GLU-N → DIHYDROFOLATE-GLU-N + dTMP in the cytoplasm. thymidylate synthase;5,10-methylenetetrahydrofolate:dUMP C-methyltransferase;dTMP synthase (EC 2.1.1.45), encoded by KAI7835631.1 or KAI7835628.1.
- CDP + Red-Thioredoxin → dCDP + Ox-Thioredoxin + H2O in the cytoplasm. CDP reductase (EC 1.17.4.1), encoded by KAI7836306.1 or KAI7846233.1 or KAI7841796.1 or KAI7846232.1.
- dCDP [cytoplasm] + ATP [cytoplasm] → pmet_DCDPKIN-RXN [0]. dCDP kinase (EC 2.7.4.6), encoded by (KAI7844367.1 and KAI7845218.1 and KAI7845554.1) or KAI7839914.1 or KAI7840054.1.